Organism: Gracilibacillus halophilus YIM-C55.5. Proteins placed by automatic annotation (unreviewed entries).

Sub-pathway: 1,4-dihydroxy-2-naphthoate from chorismate
Step 1 of 7: isochorismate synthase (EC 5.4.4.2). Genes: menF (J416_06697, N4WLU2)
  chorismate = isochorismate [RHEA:18985]
Step 2 of 7: 2-succinyl-5-enolpyruvyl-6-hydroxy-3-cyclohexene-1-carboxylic-acid synthase (EC 2.2.1.9). Genes: menD (J416_06702, N4WA08)
  isochorismate + 2-oxoglutarate + H(+) = 5-enolpyruvoyl-6-hydroxy-2-succinyl-cyclohex-3-ene-1-carboxylate + CO2 [RHEA:25593]
Step 4 of 7: o-succinylbenzoate synthase (EC 4.2.1.113). Genes: menC (J416_03806, N4WBJ7)
  (1R,6R)-6-hydroxy-2-succinyl-cyclohexa-2,4-diene-1-carboxylate = 2-succinylbenzoate + H2O [RHEA:10196]
Step 5 of 7: o-succinylbenzoate--CoA ligase (EC 6.2.1.26). Genes: menE (J416_06722, N4WLU7)
  2-succinylbenzoate + ATP + CoA = 2-succinylbenzoyl-CoA + AMP + diphosphate [RHEA:17009]
Step 6 of 7: 1,4-dihydroxy-2-naphthoyl-CoA synthase (EC 4.1.3.36). Genes: menB (J416_06717, N4WVM2)
  2-succinylbenzoyl-CoA + H(+) = 1,4-dihydroxy-2-naphthoyl-CoA + H2O [RHEA:26562]

Pathway: 1,4-dihydroxy-2-naphthoate biosynthesis (quinol/quinone metabolism) in Gracilibacillus halophilus YIM-C55.5.
